Transport, Inner Membrane in Lactobacillus gallinarum HFD4
Subsystem of EMBL GEMs Lactobacillus gallinarum HFD4, a genome-scale metabolic model of Lactobacillus gallinarum HFD4. It holds 40 reactions and 11 genes.
The model file names no subsystems; reactions are grouped by the subsystem or pathway that their identifiers have in BiGG, VMH, KEGG or MetaCyc, so a group may be only a fragment of its pathway.

1. 1,2 diacylglycerol transport via flipping (periplasm to cytoplasm, n-C14:0)
   1,2-Diacyl-sn-glycerol (ditetradecanoyl, n-C14:0) [periplasm] => 1,2-Diacyl-sn-glycerol (ditetradecanoyl, n-C14:0) [cytosol]

2. 1,2 diacylglycerol transport via flipping (periplasm to cytoplasm, n-C16:1)
   1,2-Diacyl-sn-glycerol (dihexadec-9-enoyl, n-C16:1) [periplasm] => 1,2-Diacyl-sn-glycerol (dihexadec-9-enoyl, n-C16:1) [cytosol]

3. 1,2 diacylglycerol transport via flipping (periplasm to cytoplasm, n-C18:0)
   1,2-Diacyl-sn-glycerol (dioctadecanoyl, n-C18:0) [periplasm] => 1,2-Diacyl-sn-glycerol (dioctadecanoyl, n-C18:0) [cytosol]

4. 2-Acyl-sn-glycero-3-phosphatidate (n-C14:0) transporter via facilitated diffusion (periplasm)
   2-tetradecanoyl-sn-glycerol 3-phosphate [periplasm] => 2-tetradecanoyl-sn-glycerol 3-phosphate [cytosol]

5. 2-Acyl-sn-glycero-3-phosphatidate (n-C16:0) transporter via facilitated diffusion (periplasm)
   2-hexadecanoyl-sn-glycerol 3-phosphate [periplasm] => 2-hexadecanoyl-sn-glycerol 3-phosphate [cytosol]

6. 2-Acyl-sn-glycero-3-phosphatidate (n-C16:1) transporter via facilitated diffusion (periplasm)
   2-hexadec-9-enoyl-sn-glycerol 3-phosphate [periplasm] => 2-hexadec-9-enoyl-sn-glycerol 3-phosphate [cytosol]

7. 2-Acyl-sn-glycero-3-phosphatidate (n-C18:1) transporter via facilitated diffusion (periplasm)
   2-octadec-11-enoyl-sn-glycerol 3-phosphate [periplasm] => 2-octadec-11-enoyl-sn-glycerol 3-phosphate [cytosol]

8. 2-Acyl-sn-glycero-3-phosphoethanolamine (n-C12:0) transporter via facilitated diffusion (periplasm)
   2-Acyl-sn-glycero-3-phosphoethanolamine (n-C12:0) [periplasm] => 2-Acyl-sn-glycero-3-phosphoethanolamine (n-C12:0) [cytosol]

9. 2-Acyl-sn-glycero-3-phosphoethanolamine (n-C14:1) transporter via facilitated diffusion (periplasm)
   2-Acyl-sn-glycero-3-phosphoethanolamine (n-C14:1) [periplasm] => 2-Acyl-sn-glycero-3-phosphoethanolamine (n-C14:1) [cytosol]

10. 2-Acyl-sn-glycero-3-phosphoethanolamine (n-C16:0) transporter via facilitated diffusion (periplasm)
   2-Acyl-sn-glycero-3-phosphoethanolamine (n-C16:0) [periplasm] => 2-Acyl-sn-glycero-3-phosphoethanolamine (n-C16:0) [cytosol]

11. 2-Acyl-sn-glycero-3-phosphoethanolamine (n-C16:1) transporter via facilitated diffusion (periplasm)
   2-Acyl-sn-glycero-3-phosphoethanolamine (n-C16:1) [periplasm] => 2-Acyl-sn-glycero-3-phosphoethanolamine (n-C16:1) [cytosol]

12. 2-Acyl-sn-glycero-3-phosphoethanolamine (n-C18:0) transporter via facilitated diffusion (periplasm)
   2-Acyl-sn-glycero-3-phosphoethanolamine (n-C18:0) [periplasm] => 2-Acyl-sn-glycero-3-phosphoethanolamine (n-C18:0) [cytosol]

13. 3OXOADPt LPAREN pp RPAREN
   H+ [periplasm] + 3-Oxoadipate [periplasm] <=> H+ [cytosol] + 3-Oxoadipate [cytosol]

14. 4 hydroxyphenylacetate transport in via proton symport periplasm
   H+ [periplasm] + 4-Hydroxyphenylacetate [periplasm] => H+ [cytosol] + 4-Hydroxyphenylacetate [cytosol]
   Genes: WP_060471689.1

15. L-arabinose transport via proton symport (periplasm)
   L-Arabinose [periplasm] + H+ [periplasm] <=> L-Arabinose [cytosol] + H+ [cytosol]
   Genes: WP_011678534.1

16. Calcium transport via ABC system (periplasm), EC 3.6.3.8
   ATP [cytosol] + H2O [cytosol] + Calcium [periplasm] => ADP [cytosol] + Calcium [cytosol] + H+ [cytosol] + Phosphate [cytosol]
   Genes: WP_060472318.1

17. Enterochelin transport2 via ABC system periplasm
   ATP [cytosol] + Enterochelin [cytosol] + H2O [cytosol] => ADP [cytosol] + H+ [cytosol] + Phosphate [cytosol] + Enterochelin [periplasm]
   Genes: WP_060472071.1

18. D-galactose transport in via proton symport (periplasm)
   D-Galactose [periplasm] + H+ [periplasm] => D-Galactose [cytosol] + H+ [cytosol]
   Genes: WP_011678534.1

19. D-glucose transport in via proton symport (periplasm)
   D-Glucose [periplasm] + H+ [periplasm] => D-Glucose [cytosol] + H+ [cytosol]
   Genes: WP_011678534.1

20. H2O transport via diffusion (periplasm)
   H2O [periplasm] <=> H2O [cytosol]
   Genes: none (spontaneous)

21. Melibiose transport in via symport (periplasm)
   H+ [periplasm] + Melibiose [periplasm] => H+ [cytosol] + Melibiose [cytosol]
   Genes: WP_060472485.1

22. S-methylmethionine permease (periplasm)
   H+ [periplasm] + S-Methyl-L-methionine [periplasm] => H+ [cytosol] + S-Methyl-L-methionine [cytosol]
   Genes: WP_060472134.1

23. Phosphatidate transport via ABC system (n-C12:0, periplasm)
   ATP [cytosol] + H2O [cytosol] + 1,2-didodecanoyl-sn-glycerol 3-phosphate [cytosol] => ADP [cytosol] + H+ [cytosol] + Phosphate [cytosol] + 1,2-didodecanoyl-sn-glycerol 3-phosphate [periplasm]
   Genes: WP_060472594.1

24. Phosphatidate transport via ABC system (n-C14:0, periplasm)
   ATP [cytosol] + H2O [cytosol] + 1,2-ditetradecanoyl-sn-glycerol 3-phosphate [cytosol] => ADP [cytosol] + H+ [cytosol] + Phosphate [cytosol] + 1,2-ditetradecanoyl-sn-glycerol 3-phosphate [periplasm]
   Genes: WP_060472594.1

25. Phosphatidate transport via ABC system (n-C16:0, periplasm)
   ATP [cytosol] + H2O [cytosol] + 1,2-dihexadecanoyl-sn-glycerol 3-phosphate [cytosol] => ADP [cytosol] + H+ [cytosol] + Phosphate [cytosol] + 1,2-dihexadecanoyl-sn-glycerol 3-phosphate [periplasm]
   Genes: WP_060472594.1

26. Phosphatidate transport via ABC system (n-C16:1, periplasm)
   ATP [cytosol] + H2O [cytosol] + 1,2-dihexadec-9-enoyl-sn-glycerol 3-phosphate [cytosol] => ADP [cytosol] + H+ [cytosol] + Phosphate [cytosol] + 1,2-dihexadec-9-enoyl-sn-glycerol 3-phosphate [periplasm]
   Genes: WP_060472594.1

27. Phosphatidate transport via ABC system (n-C18:0, periplasm)
   ATP [cytosol] + H2O [cytosol] + 1,2-dioctadecanoyl-sn-glycerol 3-phosphate [cytosol] => ADP [cytosol] + H+ [cytosol] + Phosphate [cytosol] + 1,2-dioctadecanoyl-sn-glycerol 3-phosphate [periplasm]
   Genes: WP_060472594.1

28. Phosphatidate transport via ABC system (n-C18:1, periplasm)
   ATP [cytosol] + H2O [cytosol] + 1,2-dioctadec-11-enoyl-sn-glycerol 3-phosphate [cytosol] => ADP [cytosol] + H+ [cytosol] + Phosphate [cytosol] + 1,2-dioctadec-11-enoyl-sn-glycerol 3-phosphate [periplasm]
   Genes: WP_060472594.1

29. Phosphatidylethanolamine transport via ABC system (n-C12:0, periplasm)
   ATP [cytosol] + H2O [cytosol] + Phosphatidylethanolamine (didodecanoyl, n-C12:0) [cytosol] => ADP [cytosol] + H+ [cytosol] + Phosphate [cytosol] + Phosphatidylethanolamine (didodecanoyl, n-C12:0) [periplasm]
   Genes: WP_060472351.1 or WP_060472594.1

30. Phosphatidylethanolamine transport via ABC system (n-C14:0, periplasm)
   ATP [cytosol] + H2O [cytosol] + Phosphatidylethanolamine (ditetradecanoyl, n-C14:0) [cytosol] => ADP [cytosol] + H+ [cytosol] + Phosphate [cytosol] + Phosphatidylethanolamine (ditetradecanoyl, n-C14:0) [periplasm]
   Genes: WP_060472594.1

31. Phosphatidylethanolamine transport via ABC system (n-C14:1, periplasm)
   ATP [cytosol] + H2O [cytosol] + Phosphatidylethanolamine (ditetradec-7-enoyl, n-C14:1) [cytosol] => ADP [cytosol] + H+ [cytosol] + Phosphate [cytosol] + Phosphatidylethanolamine (ditetradec-7-enoyl, n-C14:1) [periplasm]
   Genes: WP_060472594.1

32. Phosphatidylethanolamine transport via ABC system (n-C16:0, periplasm)
   ATP [cytosol] + H2O [cytosol] + Phosphatidylethanolamine (dihexadecanoyl, n-C16:0) [cytosol] => ADP [cytosol] + H+ [cytosol] + Phosphate [cytosol] + Phosphatidylethanolamine (dihexadecanoyl, n-C16:0) [periplasm]
   Genes: WP_060472351.1 or WP_060472594.1

33. Phosphatidylethanolamine transport via ABC system (n-C16:1, periplasm)
   ATP [cytosol] + H2O [cytosol] + Phosphatidylethanolamine (dihexadec-9enoyl, n-C16:1) [cytosol] => ADP [cytosol] + H+ [cytosol] + Phosphate [cytosol] + Phosphatidylethanolamine (dihexadec-9enoyl, n-C16:1) [periplasm]
   Genes: WP_060472351.1 or WP_060472594.1

34. Phosphatidylethanolamine transport via ABC system (n-C18:0, periplasm)
   ATP [cytosol] + H2O [cytosol] + Phosphatidylethanolamine (dioctadecanoyl, n-C18:0) [cytosol] => ADP [cytosol] + H+ [cytosol] + Phosphate [cytosol] + Phosphatidylethanolamine (dioctadecanoyl, n-C18:0) [periplasm]
   Genes: WP_060472351.1 or WP_060472594.1

35. Putrescine transport via ABC system (periplasm), EC 3.6.3.31
   ATP [cytosol] + H2O [cytosol] + Putrescine [periplasm] => ADP [cytosol] + H+ [cytosol] + Phosphate [cytosol] + Putrescine [cytosol]
   Genes: WP_060471631.1

36. Salmochelin S4 transport via ABC system periplasm
   ATP [cytosol] + H2O [cytosol] + Salmochelin-S4 [cytosol] => ADP [cytosol] + H+ [cytosol] + Phosphate [cytosol] + Salmochelin-S4 [periplasm]
   Genes: WP_060472071.1

37. D-arabinose transport via proton symport (periplasm)
   H+ [periplasm] + D Arabinose [periplasm] => H+ [cytosol] + D Arabinose [cytosol]
   Genes: WP_011678534.1

38. D-arabinose transport via proton antiport (periplasm)
   H+ [periplasm] + D Arabinose [cytosol] => H+ [cytosol] + D Arabinose [periplasm]
   Genes: WP_060471053.1

39. Glutathione export via ABC system (cytoplasm to periplasm)
   ATP [cytosol] + Reduced glutathione [cytosol] + H2O [cytosol] => ADP [cytosol] + H+ [cytosol] + Phosphate [cytosol] + Reduced glutathione [periplasm]
   Genes: WP_060472350.1

40. Reduced glutathione via ABC system (periplasm)
   ATP [cytosol] + H2O [cytosol] + Reduced glutathione [periplasm] => ADP [cytosol] + Reduced glutathione [cytosol] + H+ [cytosol] + Phosphate [cytosol]